Biosynthesis of various plant secondary metabolites - Mesorhizobium jarvisii
KEGG pathway mjr00999
Organism: Mesorhizobium jarvisii (Prokaryotes > Bacteria > Alphaproteobacteria > Mesorhizobium)
The steps and any description are KEGG's general ones. This genome's genes are matched to them by orthology.
Class: Metabolism > Biosynthesis of other secondary metabolites

Reactions
L-Methionine => S-Adenosyl-L-methionine. Orthophosphate + Diphosphate + S-Adenosyl-L-methionine <=> ATP + L-Methionine + H2O (R00177, EC 2.5.1.6). Catalysed by S-adenosylmethionine synthetase: EB229_00130, EB229_32340.
3-Dehydroshikimate => 3,5-Dehydroshikimate. 3-Dehydroshikimate + NADP+ <=> 3,5-Dehydroshikimate + NADPH + H+ (R12885, EC 1.1.1.25). Catalysed by shikimate dehydrogenase: EB229_04440.
